Organism: Homo sapiens
Evidence: text mining, prediction, high-throughput screens or automatic expansion of pathway diagrams; not curated as such by hand

Text-mined or predicted regulation:
1. Transcription factors without a cited paper, each regulates transcription of [this gene product]: BCL3, MYC, SMARCA4, SMARCB1 [ENCODE-proximal]; CEBPA, CTCF, ESR1, FOXP1, GATA2, GATA3, HNF4A [PAZAR, DoRothEA confidence D]; E2F7, GLYR1 [ReMap, DoRothEA confidence D]; ELK1 [HOCOMOCO, JASPAR, ReMap, DoRothEA confidence C]; ETS1 [JASPAR, PAZAR, DoRothEA confidence C]

Target: CEP95
Identifier: Q96GE4
Protein name: Centrosomal protein of 95 kDa